superpathway of L-isoleucine biosynthesis I

Organism: Zea mays
Source: CornCyc table of 20230103 (computationally predicted pathway/genome database)

Identifier: PWY-3001
Pathway class: L-isoleucine Biosynthesis
Sub-pathways: L-isoleucine biosynthesis I (from threonine); L-threonine biosynthesis; L-homoserine biosynthesis; L-aspartate biosynthesis
Linked pathways: oxaloacetate -> TCA cycle I (prokaryotic)
Evidence in the reference record: computational

Summary (from the reference record of this pathway):
In AraCyc: This pathway has been computationally predicted to exist in Arabidopsis thaliana and has been filtered through a preliminary screen of human curation, during which it was assessed, based on various cues found in the literature (e.g.: chemical compounds found in Arabidopsis; mention of pathway/reactions), that the pathway might be relevant in Arabidopsis. Nevertheless, its existence in Arabidopsis requires to be experimentally ascertained. Further curation will ensue to confirm the first pass of validation.

Reaction steps:
[L-aspartate biosynthesis]
1. oxaloacetate + L-glutamate <=> L-aspartate + 2-oxoglutarate (EC 2.6.1.1; ASPAMINOTRANS-RXN)
   enzyme: aspartate transaminase, encoded by Zm00001eb146400, Zm00001eb152450, Zm00001eb238900, Zm00001d018386, Zm00001eb348660
[L-homoserine biosynthesis]
2. L-aspartate + ATP => L-aspartyl-4-phosphate + ADP (EC 2.7.2.4; ASPARTATEKIN-RXN)
   enzyme: aspartate kinase, encoded by Zm00001eb064530, Zm00001eb094670, Zm00001eb097580, Zm00001eb142510, Zm00001eb145010, Zm00001eb177530, Zm00001eb220040, Zm00001eb257150, Zm00001eb280160, Zm00001eb299320, Zm00001eb309070, Zm00001eb415810, Zm00001eb420300
3. L-aspartyl-4-phosphate + NADPH + H+ <=> L-aspartate 4-semialdehyde + phosphate + NADP+ (EC 1.2.1.11; ASPARTATE-SEMIALDEHYDE-DEHYDROGENASE-RXN)
   enzyme: aspartate-semialdehyde dehydrogenase, encoded by Zm00001eb214360
4. L-aspartate 4-semialdehyde + NAD(P)H + H+ => L-homoserine + NAD(P)+ (EC 1.1.1.3; HOMOSERDEHYDROG-RXN)
   enzyme: homoserine dehydrogenase, encoded by Zm00001eb097580, Zm00001eb177530, Zm00001eb220040, Zm00001eb309070, Zm00001eb405410
[L-threonine biosynthesis]
5. L-homoserine + ATP => H+ + O-phospho-L-homoserine + ADP (EC 2.7.1.39; HOMOSERKIN-RXN)
   no enzyme is linked to this step in the database
6. O-phospho-L-homoserine + H2O => phosphate + L-threonine (EC 4.2.3.1; THRESYN-RXN)
   enzyme: threonine synthase, encoded by Zm00001eb022690, Zm00001eb088230, Zm00001eb156020, Zm00001eb249030, Zm00001eb284240, Zm00001eb294790
[L-isoleucine biosynthesis I (from threonine)]
7. L-threonine => (Z)-2-aminobutenoate + H2O (RXN-15122)
   enzyme: enzyme, encoded by Zm00001eb055020, Zm00001eb216240
8. (Z)-2-aminobutenoate => 2-iminobutanoate (RXN-15121; spontaneous)
9. 2-iminobutanoate + H2O => 2-oxobutanoate + ammonium (EC 3.5.99.10; RXN-15123; spontaneous)
   follows step 7
10. H+ + pyruvate + 2-oxobutanoate => (S)-2-aceto-2-hydroxybutanoate + CO2 (EC 2.2.1.6; ACETOOHBUTSYN-RXN)
   no enzyme is linked to this step in the database
   follows step 7
11. H+ + (S)-2-aceto-2-hydroxybutanoate + NADPH => (R)-2,3-dihydroxy-3-methylpentanoate + NADP+ (EC 1.1.1.86; ACETOOHBUTREDUCTOISOM-RXN)
   no enzyme is linked to this step in the database
12. (R)-2,3-dihydroxy-3-methylpentanoate => (3S)-3-methyl-2-oxopentanoate + H2O (EC 4.2.1.9; DIHYDROXYMETVALDEHYDRAT-RXN)
   no enzyme is linked to this step in the database
13. L-glutamate + (3S)-3-methyl-2-oxopentanoate => L-isoleucine + 2-oxoglutarate (EC 2.6.1.42; BRANCHED-CHAINAMINOTRANSFERILEU-RXN)
   no enzyme is linked to this step in the database

Genes (28): Zm00001eb146400, Zm00001eb152450, Zm00001eb238900, Zm00001d018386, Zm00001eb348660, Zm00001eb064530, Zm00001eb094670, Zm00001eb097580, Zm00001eb142510, Zm00001eb145010, AKHSDH1, Zm00001eb220040, Zm00001eb257150, Zm00001eb280160, Zm00001eb299320, Zm00001eb309070, Zm00001eb415810, Zm00001eb420300, Zm00001eb214360, Zm00001eb405410, Zm00001eb022690, Zm00001eb088230, Zm00001eb156020, Zm00001eb249030, Zm00001eb284240, Zm00001eb294790, Zm00001eb055020, Zm00001eb216240
